Organism: Bacteroides clarus YIT 12056
Category: Metabolite Pathway / Metabolic
Propagated by homology from SMP0001906

Compounds and other labels in the diagram:
4Fe-4S; Carbon dioxide; Dimethylsulfide; Dimethyl sulfoxide; Electron; Formic acid; Hydrogen Ion; Menaquinol 8; menaquinone-8; NAD; NADH; NAD  H+; Protein; Water

Description:
The pathway can start in various spots. First step in this case starts with NADH interacting with a menaquinone oxidoreductase resulting in the release of a NADH and a hydrogen Ion, at the same time in the inner membrane a menaquinone interacts with 2 electrons and 2 hydrogen ions thus releasing a menaquinol. This allows for 4 hydrogen ions to be transferred from the cytosol to the periplasmic space. The menaquinol then interacts with a dimethyl sulfoxide reductase resulting in the release of 2 hydrogen ion and 2 electrons. At the same time dimethyl sulfoxide and 2 hydrogen ions interact with the enzyme resulting in the release of a dimethyl sulfide and a water molecule, this reaction happening in the periplasmic space. The second set of reactions starts with a hydrogen interacting with a menaquinone oxidoreductase resulting in the release of two electrons being released into the inner membrane which then react with with 2 hydrogen ion and a menaquinone to produce a menaquinol. This menaquinol then reacts with a trimethylamine N-oxide reductase following the same steps as mentioned before. The third set of reactions starts with with formate interacting with a formate dehydrogenase-O resulting in a release of carbon dioxide and a hydrogen ion, this releases 2 electrons that interact with a menaquinone and two hydrogen ions. This releases a menaquinol which then reacts with a trimethylamine N-oxide reductase following the same steps as mentioned before

Pathway: Dimethyl Sulfoxide Electron Transfer (SMP0460989)